A KEGG organism pathway
Organism: Chroicocephalus ridibundus (black-headed gull) (Eukaryotes > Animals > Birds > other Neoaves)
The steps and any description are KEGG's general ones. This genome's genes are matched to them by orthology.
Only part of this genome's gene assignments is listed here.

## Interactions and regulation (reference wiring, genes placed by orthology)
L-Glutamate is linked to GRM1/GRM5, GRM2 group (GRM2, GRM3, GRM4, GRM7, GRM8, 134508050 [GRM6]), GRIN3A group (GRIN3A, GRIN3B, GRIN1, GRIN2A, GRIN2B, GRIN2C, 134509638 [GRIN2D]), GRIA1 group (GRIA1, GRIA2, GRIA3, GRIA4), GRIK1 group (GRIK1, GRIK2, GRIK3, GRIK4) and SLC1A1 group (SLC1A1, SLC1A2, SLC1A3, SLC1A7, 134526270 [SLC1A6], 134526161 [SLC1A7]) (relation type not given).
GRM1/GRM5 activates 134508207 [GNAQ] and GNAS.
134508207 [GNAQ] activates PLCB1/PLCB4/PLCB2.
PLCB1/PLCB4/PLCB2 is linked to PRKCA/PRKCB via Diacylglycerol.
GNAS activates ADCY1 group (ADCY1, ADCY2, ADCY3, ADCY5, ADCY6, ADCY7, ADCY8, ADCY9).
ADCY1 group is linked to PRKACB via 3',5'-Cyclic AMP.
GRM2 group activates GNB5 group (GNB5, GNAI1, GNAI2, GNAI3, GNAO1, GNB1, GNG4, GNG5, GNG7, GNG10, GNGT2, GNG13, GNG2, GNG12, 134510593 [GNG11]).
GNB5 group inhibits ADCY2 group (ADCY1, ADCY2, ADCY3, ADCY5, ADCY6, ADCY7, ADCY8, ADCY9, GABRR3, 134513383 [GABRR], 134513385 [GABRR]).
Calcium cation/Sodium cation is linked to GRIN3A group (relation type not given).
Sodium cation is linked to GRIA1 group (relation type not given).
L-Adrenaline/L-Noradrenaline is linked to ADRA1D/ADRA1B/ADRA1A, ADRB1/ADRB2, ADRA2A group (ADRA2A, ADRA2B, ADRA2C, 134521953 [ADRA2C]) and SLC6A2 (relation type not given).
ADRA1D/ADRA1B/ADRA1A activates GNA11/134508207 [GNAQ].
GNA11/134508207 [GNAQ] activates PLCB1/PLCB4/PLCB2.
ADRA2A group activates GNB5 group.
GNB5 group inhibits ADCY1 group.
ADRB1/ADRB2 activates GNAS.
L-Adrenaline/L-Noradrenaline is linked to SLC18A2/SLC18A1 (relation type not given).
Sodium cation/Calcium cation is linked to GRIK1 group (relation type not given).
L-Glutamate is linked to SLC17A8/SLC17A6 (relation type not given).
Histamine is linked to HRH1, HRH2/134516263 [HRH2] and HRH3 group (HRH3, 134511937 [HRH3], 134511938 [HRH3], 134515458 [HRH3]) (relation type not given).
HRH3 group activates GNB5 group.
HRH2/134516263 [HRH2] activates GNAS.
HRH1 activates GNA11/134508207 [GNAQ].
Histamine is linked to SLC18A2/SLC18A1 (relation type not given).
4-Aminobutanoate is linked to GABBR1/GABBR2, GABRR3 group (GABRR3, GABRA4, GABRA2, GABRA5, GABRA3, GABRA6, GABRA1, GABRB1, GABRB3, GABRB2, GABRD, GABRG1, GABRG3, GABRG2, GABRP, 134513383 [GABRR], 134513385 [GABRR], 134520711 [GABRE], 134517276 [GABRP], 134521085 [GABRQ]) and SLC6A1 group (SLC6A1, SLC6A11, SLC6A12, SLC6A13, 134507941 [SLC6A1]) (relation type not given).
GABBR1/GABBR2 activates GNB5 group.
Glycine is linked to GLRA1/GLRB/GLRA3 and SLC6A5/SLC6A9 (relation type not given).
Cl- is linked to GLRA1/GLRB/GLRA3 (relation type not given).
4-Aminobutanoate is linked to SLC32A1/134513745 [SLC32A] (relation type not given).
ATP/ADP/UTP is linked to P2RY1 group (P2RY1, P2RY2, P2RY4, P2RY6, P2RY11, 134510925 [P2RY1], 134522425 [P2RY1]) (relation type not given).
P2RY1 group activates GNA11/134508207 [GNAQ].
ATP is linked to P2RY11 (relation type not given).
P2RY11 activates GNAS.
Acetylcholine is linked to CHRM3/CHRM5, CHRM2/CHRM4 and CHRNA3 group (CHRNA3, CHRNA4, CHRFAM7A, CHRNB2, CHRNB4, CHRNA6, 134508432 [CHRNA7]) (relation type not given).
CHRM2/CHRM4 activates GNB5 group.
CHRM3/CHRM5 activates GNA11/134508207 [GNAQ].
Glycine is linked to SLC32A1/134513745 [SLC32A] (relation type not given).
ADP/UDP-glucose is linked to P2RY13/P2RY12/P2RY14 (relation type not given).
P2RY13/P2RY12/P2RY14 activates GNB5 group.
ATP is linked to P2RX1 group (P2RX1, P2RX3, P2RX4, P2RX5, P2RX6) (relation type not given).
ATP is linked to ADORA1/ADORA3/134525451 [ADORA3] (relation type not given).
ADORA1/ADORA3/134525451 [ADORA3] activates GNAS.
Adenosine is linked to ADORA2A/ADORA2B (relation type not given).
ADORA2A/ADORA2B activates GNB5 group.
Sodium cation/Calcium cation is linked to P2RX1 group (relation type not given).
134509349 [ACHE] is linked to CHAT via Choline.
CHAT is linked to SLC18A3 via Acetylcholine.
Sodium cation/Calcium cation is linked to CHRNA3 group (relation type not given).
POMC activates MC3R/MC4R.
MC3R/MC4R activates GNAS.
Dopamine is linked to DRD1, DRD5/134517797 [DRD5]/134526574 [DRD5] and DRD3 group (DRD3, DRD4, 134525007 [DRD2], 134525010 [DRD2]) (relation type not given).
DRD1 activates 134508207 [GNAQ].
DRD3 group activates GNB5 group.
GNB5 group inhibits ADCY5.
DRD5/134517797 [DRD5]/134526574 [DRD5] activates GNAL/GNAS.
GNAL/GNAS activates ADCY5.
ADCY5 is linked to PRKACB via 3',5'-Cyclic AMP.
Dopamine is linked to SLC18A2/SLC18A1 (relation type not given).
AGRP inhibits MC3R/MC4R.
POMC activates OGFRL1 group (OGFRL1, OGFR, OPRD1, OPRK1, OPRL1, OPRM1).
OGFRL1 group activates GNB5 group.
PDYN activates OGFRL1 group.
PENK activates OGFRL1 group.
PNOC activates OGFRL1 group.
TAC1 activates TACR1.
TACR1 activates GNA11/134508207 [GNAQ].
Serotonin is linked to HTR2A/HTR2B/HTR2C, HTR4 group (HTR4, HTR6, HTR7, 134516612 [HTR7]), HTR1A group (HTR1A, HTR1B, HTR1E, HTR1F, HTR1D, HTR5A, 134518884 [HTR5]), HTR3A/134523512 [HTR3] and SLC6A4/134522938 [SLC6A4] (relation type not given).
HTR1A group activates GNB5 group.
HTR4 group activates GNAS.
HTR2A/HTR2B/HTR2C activates GNA11/134508207 [GNAQ].
TAC1 activates TACR2.
TACR2 activates GNA11/134508207 [GNAQ].
TACR3 activates GNA11/134508207 [GNAQ].
Sodium cation is linked to HTR3A/134523512 [HTR3] (relation type not given).
Serotonin is linked to SLC18A2/SLC18A1 (relation type not given).

## Genes
CHAT (134517456): choline O-acetyltransferase [K00623; EC 2.3.1.6]
134509349: acetylcholinesterase [K01049; EC 3.1.1.7]
PRKCA (134523572): classical protein kinase C alpha type [K02677; EC 2.7.11.13]
CHRM2 (134508283): muscarinic acetylcholine receptor M2 isoform X1 [K04130]
CHRM3 (134513839): muscarinic acetylcholine receptor M3 isoform X1 [K04131]
CHRM4 (134514775): muscarinic acetylcholine receptor M4 isoform X1 [K04132]
CHRM5 (134515443): muscarinic acetylcholine receptor M5 [K04133]
ADRA1A (134526667): alpha-1A adrenergic receptor [K04135]
ADRA1B (134522065): alpha-1B adrenergic receptor [K04136]
ADRA1D (134516448): alpha-1D adrenergic receptor [K04137]
ADRA2A (134517756): alpha-2A adrenergic receptor [K04138]
ADRA2B (134526594): alpha-2B adrenergic receptor [K04139]
ADRA2C (134516305): alpha-2C adrenergic receptor [K04140]
134521953: adrenergic receptor alpha-2C [K04140]
ADRB1 (134517411): beta-1 adrenergic receptor isoform X1 [K04141]
ADRB2 (134522179): beta-2 adrenergic receptor isoform X1 [K04142]
DRD1 (134521796): D(1A) dopamine receptor [K04144]
134525007: dopamine receptor D2 [K04145]
134525010: dopamine receptor D2 [K04145]
DRD3 (134522960): D(3) dopamine receptor [K04146]
DRD4 (134514497): D(4) dopamine receptor [K04147]
HRH1 (134521638): histamine H1 receptor [K04149]
134516263: histamine receptor H2 [K04150]
HRH2 (134521843): histamine H2 receptor [K04150]
134511937: histamine receptor H3 [K04151]
134511938: histamine receptor H3 [K04151]
134515458: histamine receptor H3 [K04151]
HRH3 (134522410): histamine H3 receptor [K04151]
HTR1A (134508851): 5-hydroxytryptamine receptor 1A [K04153]
HTR1B (134513441): 5-hydroxytryptamine receptor 1B [K04153]
HTR1E (134513916): 5-hydroxytryptamine receptor 1E [K04153]
HTR1F (134521429): 5-hydroxytryptamine receptor 1F [K04153]
HTR1D (134525337): 5-hydroxytryptamine receptor 1D [K04153]
HTR2A (134515460): 5-hydroxytryptamine receptor 2A [K04157]
HTR2B (134517075): 5-hydroxytryptamine receptor 2B isoform X1 [K04157]
HTR2C (134520529): 5-hydroxytryptamine receptor 2C isoform X1 [K04157]
HTR4 (134521773): 5-hydroxytryptamine receptor 4 isoform X1 [K04160]
HTR5A (134511054): 5-hydroxytryptamine receptor 5A [K04161]
134518884: 5-hydroxytryptamine receptor 5 [K04161]
HTR6 (134523997): 5-hydroxytryptamine receptor 6 [K04162]
134516612: 5-hydroxytryptamine receptor 7 [K04163]
HTR7 (134517754): 5-hydroxytryptamine receptor 7 isoform X1 [K04163]
MC3R (134522418): melanocortin receptor 3 [K04201]
MC4R (134510716): melanocortin receptor 4 [K04202]
OPRD1 (134525300): delta-type opioid receptor [K04213]
OPRK1 (134511977): kappa-type opioid receptor [K04214]
OPRM1 (134513149): mu-type opioid receptor isoform X1 [K04215]
OPRL1 (134522660): nociceptin receptor isoform X1 [K04216]
TACR1 (134526570): substance-P receptor isoform X1 [K04222]
TACR2 (134517316): LOW QUALITY PROTEIN: substance-K receptor [K04223]
TACR3 (134516212): neuromedin-K receptor isoform X1 [K04224]
ADORA1 (134525653): adenosine receptor A1 isoform X1 [K04265]
ADORA2A (134522916): adenosine receptor A2a [K04266]
ADORA2B (134518524): adenosine receptor A2b [K04267]
ADORA3 (134525450): adenosine receptor A3 [K04268]
134525451: adenosine receptor A3 [K04268]
P2RY2 (134512196): P2Y purinoceptor 2 [K04269]
134510925: P2Y purinoceptor 1 [K04270]
P2RY1 (134517466): P2Y purinoceptor 1 [K04270]
134522425: P2Y purinoceptor 1 [K04270]
P2RY4 (134520904): P2Y purinoceptor 4 [K04271]
P2RY6 (134512207): P2Y purinoceptor 6 isoform X1 [K04272]
P2RY12 (134516835): P2Y purinoceptor 12 [K04298]
P2RY14 (134517345): P2Y purinoceptor 14 [K04299]
PRKACB (134520233): protein kinase A [K04345; EC 2.7.11.11]
GNG12 (134520053): guanine nucleotide-binding protein G(I)/G(S)/G(O) subunit gamma-12 [K04347]
GNAO1 (134515350): guanine nucleotide-binding protein G(o) subunit alpha [K04534]
GNB1 (134524030): guanine nucleotide-binding protein G(I)/G(S)/G(T) subunit beta-1 [K04536]
GNB5 (134520600): guanine nucleotide-binding protein subunit beta-5 [K04539]
GNG4 (134513840): guanine nucleotide-binding protein G(I)/G(S)/G(O) subunit gamma-4 [K04541]
GNG5 (134519838): guanine nucleotide-binding protein G(I)/G(S)/G(O) subunit gamma-5 [K04542]
GNG7 (134526261): guanine nucleotide-binding protein G(I)/G(S)/G(O) subunit gamma-7 [K04543]
GNG10 (134508494): guanine nucleotide-binding protein G(I)/G(S)/G(O) subunit gamma-10 [K04545]
134510593: guanine nucleotide-binding protein G(I)/G(S)/G(O) subunit gamma-11 [K04546]
GNG13 (134519767): guanine nucleotide-binding protein G(I)/G(S)/G(O) subunit gamma-13 [K04547]
GNGT2 (134524803): guanine nucleotide-binding protein G(I)/G(S)/G(O) subunit gamma-T2 [K04549]
GRM1 (134513113): metabotropic glutamate receptor 1 isoform X1 [K04603]
GRM5 (134511376): metabotropic glutamate receptor 5 isoform X1 [K04604]
GRM2 (134521543): metabotropic glutamate receptor 2 [K04605]
GRM3 (134510356): metabotropic glutamate receptor 3 [K04606]
GRM4 (134525482): metabotropic glutamate receptor 4 [K04607]
134508050: metabotropic glutamate receptor 6 [K04608]
GRM7 (134521334): metabotropic glutamate receptor 7 isoform X1 [K04609]
GRM8 (134510251): metabotropic glutamate receptor 8 isoform X1 [K04610]
GABBR1 (134507796): LOW QUALITY PROTEIN: gamma-aminobutyric acid type B receptor subunit 1 [K04615]
GABBR2 (134511797): gamma-aminobutyric acid type B receptor subunit 2 [K04615]
GNAI1 (134510346): guanine nucleotide-binding protein G(i) subunit alpha [K04630]
GNAI2 (134521545): guanine nucleotide-binding protein G(i) subunit alpha [K04630]
GNAI3 (134525438): guanine nucleotide-binding protein G(i) subunit alpha [K04630]
GNAS (134522247): guanine nucleotide-binding protein G(s) subunit alpha [K04632]
GNAL (134511869): guanine nucleotide-binding protein G(olf) subunit alpha [K04633]
134508207: guanine nucleotide-binding protein G(q) subunit alpha [K04634]
GNA11 (134526176): guanine nucleotide-binding protein subunit alpha-11 [K04635]
CHRNA3 (134520707): neuronal acetylcholine receptor subunit alpha-3 [K04805]
CHRNA4 (134522463): neuronal acetylcholine receptor subunit alpha-4 [K04806]
CHRNA6 (134508857): neuronal acetylcholine receptor subunit alpha-6 isoform X1 [K04808]
134508432: nicotinic acetylcholine receptor alpha-7 [K04809]
CHRFAM7A (134520841): CHRNA7-FAM7A fusion protein [K04809]
CHRNB2 (134525968): neuronal acetylcholine receptor subunit beta-2 [K04813]
CHRNB4 (134521099): neuronal acetylcholine receptor subunit beta-4 [K04815]
134523512: 5-hydroxytryptamine receptor 3 [K04819]
HTR3A (134525087): 5-hydroxytryptamine receptor 3 [K04819]
134507941: solute carrier family 6 (neurotransmitter transporter, GABA) member 1 [K05034]
SLC6A1 (134521660): solute carrier family 6 (neurotransmitter transporter, GABA) member 1 [K05034]
SLC6A2 (134514430): solute carrier family 6 (neurotransmitter transporter, noradrenalin) member 2 [K05035]
SLC6A4 (134518733): solute carrier family 6 (neurotransmitter transporter, serotonin) member 4 [K05037]
134522938: solute carrier family 6 (neurotransmitter transporter, serotonin) member 4 [K05037]
SLC6A5 (134514340): solute carrier family 6 (neurotransmitter transporter, glycine) member 5/9 [K05038]
SLC6A9 (134520185): solute carrier family 6 (neurotransmitter transporter, glycine) member 5/9 [K05038]
SLC6A11 (134521659): solute carrier family 6 (neurotransmitter transporter, GABA) member 11 [K05044]
SLC6A12 (134507917): solute carrier family 6 (neurotransmitter transporter, betaine/GABA) member 12 [K05045]
SLC6A13 (134507886): solute carrier family 6 (neurotransmitter transporter, GABA) member 13 [K05046]
GABRA4 (134515771): gamma-aminobutyric acid receptor subunit alpha-4 isoform X1 [K05175]
GABRA2 (134516085): gamma-aminobutyric acid receptor subunit alpha-2 [K05175]
GABRA5 (134517967): gamma-aminobutyric acid receptor subunit alpha-5 [K05175]
GABRA3 (134520476): gamma-aminobutyric acid receptor subunit alpha-3 [K05175]
GABRA6 (134521765): gamma-aminobutyric acid receptor subunit alpha-6 isoform X1 [K05175]
GABRA1 (134521767): gamma-aminobutyric acid receptor subunit alpha-1 [K05175]
GABRB1 (134515816): gamma-aminobutyric acid receptor subunit beta-1 [K05181]
GABRB3 (134517962): gamma-aminobutyric acid receptor subunit beta-3 [K05181]
GABRB2 (134521853): gamma-aminobutyric acid receptor subunit beta-2 isoform X1 [K05181]
GABRD (134524028): gamma-aminobutyric acid receptor subunit delta isoform X1 [K05184]
134520711: gamma-aminobutyric acid receptor subunit epsilon [K05185]
GABRG1 (134516522): gamma-aminobutyric acid receptor subunit gamma-1 [K05186]
GABRG3 (134517987): gamma-aminobutyric acid receptor subunit gamma-3 [K05186]
GABRG2 (134521904): gamma-aminobutyric acid receptor subunit gamma-2 isoform X1 [K05186]
134517276: gamma-aminobutyric acid receptor subunit pi [K05189]
GABRP (134521921): gamma-aminobutyric acid receptor subunit pi isoform X1 [K05189]
134513383: gamma-aminobutyric acid receptor subunit rho [K05190]
134513385: gamma-aminobutyric acid receptor subunit rho [K05190]
GABRR3 (134526634): gamma-aminobutyric acid receptor subunit rho-3 [K05190]
134521085: gamma-aminobutyric acid receptor subunit theta [K05192]
GLRA1 (134522155): glycine receptor subunit alpha-1 isoform X1 [K05193]
GLRA3 (134516441): glycine receptor subunit alpha-3 [K05195]
GLRB (134516335): glycine receptor subunit beta isoform X1 [K05196]
GRIA1 (134522198): glutamate receptor 1 isoform X1 [K05197]
GRIA2 (134516343): glutamate receptor 2 isoform X1 [K05198]
GRIA3 (134520963): glutamate receptor 3 isoform X1 [K05199]
GRIA4 (134513419): glutamate receptor 4 isoform X1 [K05200]
GRIK1 (134520960): glutamate receptor ionotropic, kainate 1 isoform X1 [K05201]
GRIK2 (134513349): glutamate receptor ionotropic, kainate 2 isoform X1 [K05202]
GRIK3 (134525131): glutamate receptor ionotropic, kainate 3 isoform X1 [K05203]
GRIK4 (134524890): glutamate receptor ionotropic, kainate 4 [K05204]
GRIN1 (134523917): glutamate receptor ionotropic, NMDA 1 isoform X1 [K05208]
GRIN2A (134519349): glutamate receptor ionotropic, NMDA 2A isoform X1 [K05209]
GRIN2B (134509922): glutamate receptor ionotropic, NMDA 2B [K05210]
GRIN2C (134523421): glutamate receptor ionotropic, NMDA 2C [K05211]
134509638: glutamate receptor ionotropic, NMDA 2D [K05212]
GRIN3A (134508728): glutamate receptor ionotropic, NMDA 3A isoform X1 [K05213]
GRIN3B (134526479): glutamate receptor ionotropic, NMDA 3B [K05214]
P2RX1 (134518483): P2X purinoceptor 1 [K05215]
P2RX3 (134515482): LOW QUALITY PROTEIN: P2X purinoceptor 3 [K05217]
P2RX4 (134522725): P2X purinoceptor 4 isoform X1 [K05218]
P2RX5 (134518132): P2X purinoceptor 5 isoform X1 [K05219]
P2RX6 (134523075): P2X purinoceptor 6 [K05221]
POMC (134512490): pro-opiomelanocortin [K05228]
AGRP (134515084): agouti related protein [K05231]
TAC1 (134511241): protachykinin-1 isoform X1 [K05239]
SLC1A1 (134508462): excitatory amino acid transporter 3 [K05612]
SLC1A2 (134514452): solute carrier family 1 (glial high affinity glutamate transporter), member 2 [K05613]
SLC1A3 (134508470): solute carrier family 1 (glial high affinity glutamate transporter), member 3 [K05614]
134526270: solute carrier family 1 (high affinity glutamate/aspartate transporter), member 6 [K05617]
SLC1A7 (134519549): solute carrier family 1 (glutamate transporter), member 7 [K05618]
134526161: solute carrier family 1 (glutamate transporter), member 7 [K05618]
DRD5 (134516036): D(1B) dopamine receptor [K05840]
134517797: dopamine receptor D5 [K05840]
134526574: dopamine receptor D5 [K05840]
PLCB1 (134513993): phosphatidylinositol phospholipase C, beta [K05858; EC 3.1.4.11]
PLCB4 (134513994): phosphatidylinositol phospholipase C, beta [K05858; EC 3.1.4.11]
PLCB2 (134514681): phosphatidylinositol phospholipase C, beta [K05858; EC 3.1.4.11]
GNG2 (134515177): guanine nucleotide-binding protein G(I)/G(S)/G(O) subunit gamma-2 [K07826]
ADCY1 (134511543): adenylate cyclase 1 [K08041; EC 4.6.1.1]
ADCY2 (134511748): adenylate cyclase 2 [K08042; EC 4.6.1.1]
ADCY3 (134513681): adenylate cyclase 3 [K08043; EC 4.6.1.1]
ADCY5 (134518215): adenylate cyclase 5 [K08045; EC 4.6.1.1]
ADCY6 (134526857): adenylate cyclase 6 [K08046; EC 4.6.1.1]
ADCY7 (134515423): adenylate cyclase 7 [K08047; EC 4.6.1.1]
ADCY8 (134512259): adenylate cyclase 8 [K08048; EC 4.6.1.1]
ADCY9 (134519745): adenylate cyclase 9 [K08049; EC 4.6.1.1]
SLC18A2 (134517147): MFS transporter, DHA1 family, solute carrier family 18 (vesicular amine transporter), member A1/2 [K08155]
SLC18A1 (134526544): MFS transporter, DHA1 family, solute carrier family 18 (vesicular amine transporter), member A1/2 [K08155]
P2RY11 (134507936): LOW QUALITY PROTEIN: P2Y purinoceptor 11 [K08387]
P2RY13 (134516834): P2Y purinoceptor 13 isoform X1 [K08388]
SLC17A8 (134510613): MFS transporter, ACS family, solute carrier family 17 (sodium-dependent inorganic phosphate cotransporter), member 6/7/8 [K12302]
SLC17A6 (134514127): MFS transporter, ACS family, solute carrier family 17 (sodium-dependent inorganic phosphate cotransporter), member 6/7/8 [K12302]
134513139: solute carrier family 5 (high affinity choline transporter), member 7 [K14387]
SLC5A7 (134521373): solute carrier family 5 (high affinity choline transporter), member 7 [K14387]
SLC18A3 (134517416): MFS transporter, DHA1 family, solute carrier family 18 (vesicular acetylcholine transporter), member A3 [K14636]
134513745: solute carrier family 32 (vesicular inhibitory amino acid transporter) [K15015]
SLC32A1 (134522546): solute carrier family 32 (vesicular inhibitory amino acid transporter) [K15015]
PDYN (134522641): proenkephalin-B [K15840]
PENK (134512000): proenkephalin-A [K18832]
PRKCB (134519818): classical protein kinase C beta type [K19662; EC 2.7.11.13]
PNOC (134512487): prepronociceptin isoform X1 [K25696]
OGFRL1 (134513462): opioid growth factor receptor-like protein 1 isoform X1 [K27951]
OGFR (134522270): LOW QUALITY PROTEIN: opioid growth factor receptor [K27951]

Name of this pathway: Neuroactive ligand signaling - Chroicocephalus ridibundus (black-headed gull)
KEGG pathway crid04082
Class: Environmental Information Processing > Signaling molecules and interaction
